Lipopolysaccharide biosynthesis in Methanotorris igneus Kol 5
Subsystem of KBase model GCF_000214415.1, a genome-scale metabolic model of Methanotorris igneus Kol 5. It holds 18 reactions and 2 genes.
The model file names no subsystems; reactions are grouped by the subsystem or pathway that their identifiers have in BiGG, VMH, KEGG or MetaCyc, so a group may be only a fragment of its pathway.

1. phosphoenolpyruvate:D-arabinose-5-phosphate C-(1-carboxyvinyl)transferase (phosphate-hydrolysing, 2-carboxy-2-oxoethyl-forming) (rxn02331_c0), EC 2.5.1.55, 4.1.2.16
   H2O + Phosphoenolpyruvate + D-Arabinose5-phosphate -> Phosphate + 3-Deoxy-D-manno-octulosonate8-phosphate  (cytosol)

2. 3-Deoxy-D-manno-octulosonate-8-phosphate 8-phosphohydrolase (rxn02404_c0), EC 3.1.3.45
   H2O + 3-Deoxy-D-manno-octulosonate8-phosphate -> Phosphate + KDO  (cytosol)

3. CTP:3-deoxy-D-manno-octulosonate cytidylyltransferase (rxn02405_c0), EC 2.7.7.38
   CTP + KDO -> PPi + H+ + CMP-KDO  (cytosol)

4. CMP-3-deoxy-D-manno-oct-2-ulosonate:(KDO)-lipid IVA 3-deoxy-D-manno-oct-2-ulosonate transferase (rxn03439_c0), EC 2.4.99.13
   CMP-KDO + KDO-lipid IV(A) -> CMP + H+ + kdo2-lipid iva  (cytosol)

5. Endotoxin Synthesis (lauroyl transferase) (rxn06865_c0), EC 2.3.1.-, 2.3.1.241
   kdo2-lipid iva + Dodecanoyl-ACP -> Lauroyl-KDO2-lipid IV(A) + ACP  (cytosol)

6. Endotoxin Synthesis (myristoyl transferase) (rxn06848_c0), EC 2.3.1.-
   Lauroyl-KDO2-lipid IV(A) + Myristoyl-ACP -> kdo2-lipid a + ACP  (cytosol)

7. CMP-3-deoxy-D-manno-oct-2-ulosonate:lipid IVA 3-deoxy-D-manno-oct-2-ulosonate transferase (rxn03182_c0), EC 2.4.99.12
   CMP-KDO + Lipid IV(A) -> CMP + H+ + KDO-lipid IV(A)  (cytosol)

8. (R)-3-Hydroxytetradecanoly-[acyl-carrier-protein]:UDP-N-acetyl-glucosamine 3-O-(3-hydroxytetradecanoyl)transferase (rxn06729_c0), EC 2.3.1.129
   UDP-N-acetylglucosamine + H+ + HMA -> UDP-3-O-(beta-hydroxymyristoyl)-N-acetylglucosamine + ACP  (cytosol)

9. UDP-3-O-[(3R)-3-hydroxymyristoyl]-N-acetylglucosamine amidohydrolase (rxn03146_c0), EC 3.5.1.108
   H2O + UDP-3-O-(beta-hydroxymyristoyl)-N-acetylglucosamine -> Acetate + UDP-3-O-(beta-hydroxymyristoyl)-D-glucosamine  (cytosol)

10. (3R)-3-hydroxymyristoyl-[acyl-carrier protein]:UDP-3-O-[(3R)-3-hydroxymyristoyl]-alpha-D-glucosamine N-acetyltransferase (rxn06723_c0), EC 2.3.1.191
   UDP-3-O-(beta-hydroxymyristoyl)-D-glucosamine + HMA -> UDP-2,3-bis(3-hydroxytetradecanoyl)glucosamine + ACP  (cytosol)

11. UDP-2,3-bis(3-hydroxytetradecanoyl)glucosamine:2,3-bis-(3-hydroxytetradecanoyl)-alpha-D-glucosaminyl-1-phosphate 2,3-bis(3-hydroxytetradecanoyl)-glucosaminyltransferase (rxn03159_c0), EC 2.4.1.182
   UDP-2,3-bis(3-hydroxytetradecanoyl)glucosamine + Lipid X -> UDP + Lipid A disaccharide  (cytosol)

12. ATP:2,3,2',3'-tetrakis(3-hydroxytetradecanoyl)-D-glucosaminyl-beta-D-1,6-glucosaminyl-alpha-phosphate 4-O'-phosphotransferase (rxn03181_c0), EC 2.7.1.130
   ATP + Lipid A disaccharide -> ADP + H+ + Lipid IV(A)  (cytosol)

13. UDP-2,3-bis[(3R)-3-hydroxymyristoyl]-alpha-D-glucosamine 2,3-bis[(3R)-3-hydroxymyristoyl]-beta-D-glucosaminyl 1-phosphate phosphohydrolase (rxn03130_c0), EC 3.6.1.54
   H2O + UDP-2,3-bis(3-hydroxytetradecanoyl)glucosamine -> 2 H+ + UMP + Lipid X  (cytosol)

14. D-glycero-beta-D-manno-heptose-7-phosphate aldose-ketose-isomerase (rxn03917_c0), EC 5.3.1.28
   Sedoheptulose7-phosphate -> D-Glycero-D-manno-heptose7-phosphate  (cytosol)

15. ATP:D-glycero-beta-D-manno-heptose 7-phosphate 1-phosphotransferase (rxn03918_c0), EC 2.7.1.167
   ATP + D-Glycero-D-manno-heptose7-phosphate -> ADP + H+ + D-Glycero-D-manno-heptose1-7-bisphosphate  (cytosol)

16. D-glycero-beta-D-manno-heptose 1,7-bisphosphate 7-phosphohydrolase (rxn03919_c0), EC 3.1.3.82
   H2O + D-Glycero-D-manno-heptose1-7-bisphosphate -> Phosphate + D-Glycero-D-manno-heptose1-phosphate  (cytosol)
   Genes: METIG_RS01220

17. ATP:D-glycero-beta-D-manno-heptose 1-phosphate adenylyltransferase (rxn03916_c0), EC 2.7.7.70
   ATP + D-Glycero-D-manno-heptose1-phosphate -> PPi + ADP-D-glycero-D-manno-heptose  (cytosol)

18. ADP-D-glycero-D-manno-heptose 6-epimerase (rxn03511_c0), EC 5.1.3.20
   ADP-D-glycero-D-manno-heptose <-> ADP-L-glycero-D-manno-heptose  (cytosol)
   Genes: rfaD

Genes: METIG_RS01220, rfaD